Organism: Malus domestica
Source: PlantRegMap
Method: promoter scan with the factor's binding motif, no further support

Genes with the motif in their promoter (1443):
MDP0000017200, MDP0000024218, MDP0000044356, MDP0000049514, MDP0000052862, MDP0000062066, MDP0000085223, MDP0000088156, MDP0000091547, MDP0000096208, MDP0000119387, MDP0000119414, MDP0000119427, MDP0000119600, MDP0000119680, MDP0000119727, MDP0000119754, MDP0000120324, MDP0000120430, MDP0000120500, MDP0000120543, MDP0000120547, MDP0000120548, MDP0000120575, MDP0000120576,
MDP0000120670, MDP0000120974, MDP0000121314, MDP0000121493, MDP0000121522, MDP0000121909, MDP0000121990, MDP0000122026, MDP0000122189, MDP0000122522, MDP0000122571, MDP0000122791, MDP0000122897, MDP0000122907, MDP0000123060, MDP0000123374, MDP0000123414, MDP0000124372, MDP0000124388, MDP0000124617, MDP0000124775, MDP0000125339, MDP0000125382, MDP0000125748, MDP0000125781,
MDP0000125975, MDP0000126103, MDP0000126106, MDP0000126400, MDP0000126946, MDP0000126976, MDP0000126983, MDP0000127005, MDP0000127134, MDP0000127230, MDP0000127266, MDP0000127268, MDP0000127442, MDP0000127458, MDP0000127542, MDP0000127739, MDP0000127993, MDP0000128045, MDP0000128134, MDP0000128468, MDP0000128581, MDP0000128695, MDP0000128846, MDP0000128880, MDP0000129051,
MDP0000129107, MDP0000129235, MDP0000129346, MDP0000129498, MDP0000129708, MDP0000130122, MDP0000130369, MDP0000130370, MDP0000130400, MDP0000130679, MDP0000130707, MDP0000130739, MDP0000130864, MDP0000131205, MDP0000131222, MDP0000131481, MDP0000131550, MDP0000131570, MDP0000131748, MDP0000131913, MDP0000131936, MDP0000132298, MDP0000132452, MDP0000132549, MDP0000132692,
MDP0000132805, MDP0000132899, MDP0000132990, MDP0000132996, MDP0000133079, MDP0000133828, MDP0000134106, MDP0000134485, MDP0000134828, MDP0000134918, MDP0000135365, MDP0000135662, MDP0000135827, MDP0000136009, MDP0000136140, MDP0000136345, MDP0000136844, MDP0000136998, MDP0000137221, MDP0000137447, MDP0000137623, MDP0000137944, MDP0000138249, MDP0000138501, MDP0000138600,
MDP0000138642, MDP0000138651, MDP0000138730, MDP0000139064, MDP0000139190, MDP0000139369, MDP0000139433, MDP0000139608, MDP0000139807, MDP0000139991, MDP0000140099, MDP0000140121, MDP0000140233, MDP0000140484, MDP0000140815, MDP0000140839, MDP0000141134, MDP0000141611, MDP0000142167, MDP0000142206, MDP0000142676, MDP0000142734, MDP0000143330, MDP0000144073, MDP0000144116,
MDP0000144252, MDP0000144260, MDP0000144448, MDP0000144508, MDP0000144765, MDP0000144784, MDP0000145045, MDP0000145329, MDP0000145401, MDP0000145652, MDP0000145780, MDP0000146017, MDP0000146063, MDP0000146106, MDP0000146116, MDP0000146675, MDP0000146734, MDP0000146791, MDP0000146914, MDP0000147123, MDP0000147238, MDP0000147610, MDP0000148249, MDP0000148750, MDP0000149059,
MDP0000149303, MDP0000149346, MDP0000149354, MDP0000149385, MDP0000149835, MDP0000149867, MDP0000149895, MDP0000150050, MDP0000150664, MDP0000150823, MDP0000150978, MDP0000150999, MDP0000151351, MDP0000151687, MDP0000151688, MDP0000152184, MDP0000152386, MDP0000153152, MDP0000153237, MDP0000153265, MDP0000153463, MDP0000153860, MDP0000153951, MDP0000154128, MDP0000154372,
MDP0000154414, MDP0000154434, MDP0000154615, MDP0000154956, MDP0000155250, MDP0000155450, MDP0000155575, MDP0000155578, MDP0000155725, MDP0000155746, MDP0000156103, MDP0000156387, MDP0000156606, MDP0000156652, MDP0000156903, MDP0000157416, MDP0000157712, MDP0000157737, MDP0000157771, MDP0000158074, MDP0000158129, MDP0000158225, MDP0000158304, MDP0000158305, MDP0000158598,
MDP0000158652, MDP0000159011, MDP0000159667, MDP0000159668, MDP0000160107, MDP0000160227, MDP0000160242, MDP0000160372, MDP0000160701, MDP0000160747, MDP0000161084, MDP0000161139, MDP0000161160, MDP0000161375, MDP0000161376, MDP0000161529, MDP0000162820, MDP0000162891, MDP0000162952, MDP0000163006, MDP0000163041, MDP0000163330, MDP0000163349, MDP0000163550, MDP0000163684,
MDP0000163746, MDP0000163893, MDP0000163970, MDP0000164000, MDP0000164383, MDP0000164620, MDP0000164799, MDP0000164847, MDP0000165221, MDP0000165341, MDP0000165343, MDP0000165638, MDP0000165793, MDP0000165991, MDP0000166087, MDP0000166302, MDP0000166304, MDP0000166359, MDP0000166499, MDP0000166584, MDP0000166660, MDP0000166779, MDP0000166922, MDP0000166938, MDP0000167281,
MDP0000167348, MDP0000167727, MDP0000167730, MDP0000167866, MDP0000168575, MDP0000168674, MDP0000168767, MDP0000168825, MDP0000168932, MDP0000169076, MDP0000169375, MDP0000169915, MDP0000169935, MDP0000170101, MDP0000170251, MDP0000170436, MDP0000170961, MDP0000171288, MDP0000171509, MDP0000171834, MDP0000172014, MDP0000172051, MDP0000172088, MDP0000172133, MDP0000172320,
MDP0000172418, MDP0000172584, MDP0000172861, MDP0000172939, MDP0000172965, MDP0000173257, MDP0000174076, MDP0000174532, MDP0000174599, MDP0000174666, MDP0000174667, MDP0000174967, MDP0000175169, MDP0000175305, MDP0000175730, MDP0000175835, MDP0000176096, MDP0000176632, MDP0000176743, MDP0000176753, MDP0000176769, MDP0000176798, MDP0000177061, MDP0000177235, MDP0000177505,
MDP0000177623, MDP0000177786, MDP0000177787, MDP0000179098, MDP0000179206, MDP0000179225, MDP0000179283, MDP0000179284, MDP0000179339, MDP0000179569, MDP0000179745, MDP0000179909, MDP0000180306, MDP0000180513, MDP0000180773, MDP0000180783, MDP0000180811, MDP0000181160, MDP0000181436, MDP0000181481, MDP0000181490, MDP0000181670, MDP0000181673, MDP0000182015, MDP0000182143,
MDP0000182342, MDP0000182358, MDP0000182546, MDP0000182695, MDP0000182863, MDP0000183171, MDP0000183428, MDP0000183470, MDP0000183517, MDP0000183765, MDP0000183959, MDP0000184246, MDP0000184414, MDP0000184736, MDP0000185343, MDP0000185616, MDP0000186231, MDP0000186455, MDP0000186491, MDP0000186517, MDP0000186703, MDP0000187334, MDP0000187568, MDP0000187697, MDP0000187794,
MDP0000187838, MDP0000187841, MDP0000187921, MDP0000188073, MDP0000188309, MDP0000188386, MDP0000188392, MDP0000188477, MDP0000189485, MDP0000189617, MDP0000189647, MDP0000189814, MDP0000189874, MDP0000190165, MDP0000190265, MDP0000190470, MDP0000190474, MDP0000190809, MDP0000191157, MDP0000191287, MDP0000192796, MDP0000192797, MDP0000192888, MDP0000193151, MDP0000193176,
MDP0000193423, MDP0000193534, MDP0000193748, MDP0000194664, MDP0000194894, MDP0000195002, MDP0000195009, MDP0000195104, MDP0000195958, MDP0000195974, MDP0000196216, MDP0000196762, MDP0000196858, MDP0000197045, MDP0000197345, MDP0000197348, MDP0000197480, MDP0000197715, MDP0000198065, MDP0000198082, MDP0000198699, MDP0000199337, MDP0000199451, MDP0000199939, MDP0000200218,
MDP0000200254, MDP0000200482, MDP0000200685, MDP0000201389, MDP0000201486, MDP0000201582, MDP0000201701, MDP0000202027, MDP0000202192, MDP0000202196, MDP0000202669, MDP0000202717, MDP0000203275, MDP0000203354, MDP0000203930, MDP0000204011, MDP0000204381, MDP0000205111, MDP0000205797, MDP0000205957, MDP0000206034, MDP0000206133, MDP0000206189, MDP0000206441, MDP0000206592,
MDP0000206676, MDP0000206841, MDP0000207292, MDP0000207437, MDP0000207446, MDP0000207663, MDP0000207721, MDP0000207754, MDP0000207937, MDP0000208312, MDP0000208334, MDP0000208711, MDP0000209089, MDP0000209319, MDP0000209432, MDP0000209590, MDP0000209804, MDP0000209964, MDP0000210038, MDP0000210048, MDP0000210077, MDP0000210391, MDP0000210921, MDP0000211372, MDP0000212144,
MDP0000212191, MDP0000212194, MDP0000212365, MDP0000212380, MDP0000212716, MDP0000212760, MDP0000212784, MDP0000212975, MDP0000212980, MDP0000213172, MDP0000213393, MDP0000213874, MDP0000213970, MDP0000214488, MDP0000214562, MDP0000214697, MDP0000214924, MDP0000215084, MDP0000215085, MDP0000215192, MDP0000215198, MDP0000215270, MDP0000215642, MDP0000215845, MDP0000216450,
MDP0000216466, MDP0000216765, MDP0000216825, MDP0000216861, MDP0000216886, MDP0000217124, MDP0000217972, MDP0000218078, MDP0000218302, MDP0000218396, MDP0000218481, MDP0000218520, MDP0000218581, MDP0000218903, MDP0000219062, MDP0000219184, MDP0000219282, MDP0000219593, MDP0000219690, MDP0000219859, MDP0000219984, MDP0000220278, MDP0000221257, MDP0000221322, MDP0000221376,
MDP0000221714, MDP0000221961, MDP0000222077, MDP0000222136, MDP0000222355, MDP0000222403, MDP0000222474, MDP0000222896, MDP0000223683, MDP0000223692, MDP0000223749, MDP0000223885, MDP0000224343, MDP0000224439, MDP0000224529, MDP0000224830, MDP0000225141, MDP0000225491, MDP0000225524, MDP0000226202, MDP0000226279, MDP0000226675, MDP0000227124, MDP0000227319, MDP0000227352,
MDP0000228271, MDP0000228275, MDP0000228504, MDP0000228546, MDP0000229003, MDP0000229889, MDP0000230206, MDP0000230390, MDP0000230456, MDP0000230674, MDP0000230782, MDP0000230906, MDP0000230996, MDP0000231030, MDP0000231333, MDP0000231512, MDP0000231555, MDP0000231619, MDP0000231671, MDP0000231709, MDP0000231783, MDP0000231826, MDP0000232094, MDP0000232419, MDP0000232445,
MDP0000232523, MDP0000232655, MDP0000232736, MDP0000232955, MDP0000233321, MDP0000233691, MDP0000233721, MDP0000234013, MDP0000234186, MDP0000234203, MDP0000234601, MDP0000234709, MDP0000234867, MDP0000234957, MDP0000234984, MDP0000234989, MDP0000235220, MDP0000235299, MDP0000235313, MDP0000236134, MDP0000236328, MDP0000236430, MDP0000236542, MDP0000237580, MDP0000237908,
MDP0000237989, MDP0000238062, MDP0000239069, MDP0000239073, MDP0000239178, MDP0000239834, MDP0000240125, MDP0000240445, MDP0000240744, MDP0000241032, MDP0000241291, MDP0000241298, MDP0000241447, MDP0000241448, MDP0000241823, MDP0000241871, MDP0000242815, MDP0000242927, MDP0000242941, MDP0000243069, MDP0000243071, MDP0000243083, MDP0000243087, MDP0000243585, MDP0000243918,
MDP0000244238, MDP0000244686, MDP0000244954, MDP0000244986, MDP0000245209, MDP0000245413, MDP0000245453, MDP0000245573, MDP0000246006, MDP0000246308, MDP0000246367, MDP0000246535, MDP0000246818, MDP0000247300, MDP0000247366, MDP0000247496, MDP0000247878, MDP0000248362, MDP0000248508, MDP0000248712, MDP0000248765, MDP0000248773, MDP0000248942, MDP0000249400, MDP0000249638,
MDP0000249932, MDP0000249996, MDP0000250118, MDP0000250193, MDP0000250871, MDP0000251025, MDP0000251155, MDP0000251574, MDP0000251669, MDP0000252006, MDP0000252296, MDP0000252895, MDP0000252992, MDP0000253180, MDP0000253341, MDP0000254558, MDP0000254577, MDP0000254795, MDP0000254906, MDP0000255102, MDP0000255315, MDP0000255530, MDP0000256003, MDP0000256036, MDP0000256187,
MDP0000256231, MDP0000256283, MDP0000256673, MDP0000256881, MDP0000257019, MDP0000257180, MDP0000257313, MDP0000257497, MDP0000257634, MDP0000257808, MDP0000257888, MDP0000258428, MDP0000258562, MDP0000258692, MDP0000259231, MDP0000259323, MDP0000259500, MDP0000259866, MDP0000260116, MDP0000260195, MDP0000260528, MDP0000260590, MDP0000260839, MDP0000260932, MDP0000261002,
MDP0000261385, MDP0000261418, MDP0000261679, MDP0000262032, MDP0000262518, MDP0000262555, MDP0000262573, MDP0000262621, MDP0000262639, MDP0000262655, MDP0000262738, MDP0000262756, MDP0000262831, MDP0000262845, MDP0000262913, MDP0000263161, MDP0000263258, MDP0000263298, MDP0000263416, MDP0000263517, MDP0000263577, MDP0000263645, MDP0000263915, MDP0000263999, MDP0000264521,
MDP0000264668, MDP0000264835, MDP0000265093, MDP0000265094, MDP0000265101, MDP0000265133, MDP0000265404, MDP0000265604, MDP0000265637, MDP0000265685, MDP0000265755, MDP0000265756, MDP0000265911, MDP0000265913, MDP0000266305, MDP0000266314, MDP0000266406, MDP0000266665, MDP0000266857, MDP0000266877, MDP0000267086, MDP0000267651, MDP0000267783, MDP0000267831, MDP0000268087,
MDP0000268153, MDP0000268340, MDP0000269094, MDP0000269158, MDP0000269361, MDP0000269370, MDP0000269632, MDP0000269765, MDP0000269813, MDP0000269936, MDP0000270057, MDP0000270534, MDP0000270884, MDP0000271048, MDP0000271245, MDP0000271337, MDP0000271720, MDP0000271872, MDP0000272106, MDP0000272823, MDP0000273014, MDP0000273476, MDP0000273744, MDP0000273961, MDP0000274568,
MDP0000274973, MDP0000274988, MDP0000275102, MDP0000275383, MDP0000275802, MDP0000276215, MDP0000276264, MDP0000276802, MDP0000277671, MDP0000277811, MDP0000278447, MDP0000278749, MDP0000278750, MDP0000279149, MDP0000279182, MDP0000279463, MDP0000279515, MDP0000279568, MDP0000280208, MDP0000280503, MDP0000280898, MDP0000281146, MDP0000281152, MDP0000281502, MDP0000281685,
MDP0000282414, MDP0000282534, MDP0000282541, MDP0000282666, MDP0000282761, MDP0000283001, MDP0000283046, MDP0000283089, MDP0000283213, MDP0000283735, MDP0000283768, MDP0000283910, MDP0000284035, MDP0000284447, MDP0000284559, MDP0000284571, MDP0000284723, MDP0000284846, MDP0000285125, MDP0000285151, MDP0000285334, MDP0000285463, MDP0000285549, MDP0000285738, MDP0000286092,
MDP0000286189, MDP0000286190, MDP0000286416, MDP0000286582, MDP0000286851, MDP0000287146, MDP0000287176, MDP0000287264, MDP0000287839, MDP0000287881, MDP0000288155, MDP0000288291, MDP0000288297, MDP0000288567, MDP0000288752, MDP0000288953, MDP0000289031, MDP0000289041, MDP0000289241, MDP0000289339, MDP0000289874, MDP0000289955, MDP0000290674, MDP0000291049, MDP0000291103,
MDP0000291264, MDP0000291574, MDP0000291731, MDP0000291747, MDP0000292565, MDP0000292855, MDP0000293203, MDP0000293499, MDP0000293876, MDP0000294016, MDP0000294127, MDP0000294257, MDP0000294563, MDP0000294628, MDP0000294971, MDP0000295241, MDP0000295496, MDP0000295604, MDP0000295777, MDP0000295807, MDP0000296143, MDP0000296387, MDP0000296410, MDP0000296553, MDP0000296566,
MDP0000296792, MDP0000296799, MDP0000296964, MDP0000297027, MDP0000297159, MDP0000297466, MDP0000297586, MDP0000297622, MDP0000297672, MDP0000297681, MDP0000297764, MDP0000297875, MDP0000298053, MDP0000298073, MDP0000298354, MDP0000298502, MDP0000298635, MDP0000299040, MDP0000299401, MDP0000299402, MDP0000299595, MDP0000299819, MDP0000301177, MDP0000301224, MDP0000301606,
MDP0000301800, MDP0000301925, MDP0000302631, MDP0000302926, MDP0000303018, MDP0000303456, MDP0000303532, MDP0000303626, MDP0000303694, MDP0000303946, MDP0000303980, MDP0000304032, MDP0000304147, MDP0000304445, MDP0000304491, MDP0000304729, MDP0000305204, MDP0000305463, MDP0000305785, MDP0000305853, MDP0000306123, MDP0000306169, MDP0000306273, MDP0000306345, MDP0000306503,
MDP0000306517, MDP0000306680, MDP0000306801, MDP0000306850, MDP0000307032, MDP0000308095, MDP0000308285, MDP0000308574, MDP0000308649, MDP0000308822, MDP0000309014, MDP0000309227, MDP0000309477, MDP0000309741, MDP0000309756, MDP0000309760, MDP0000309940, MDP0000310264, MDP0000310335, MDP0000310598, MDP0000310615, MDP0000310704, MDP0000310866, MDP0000311232, MDP0000311381,
MDP0000311787, MDP0000311892, MDP0000311924, MDP0000312075, MDP0000312328, MDP0000312394, MDP0000313068, MDP0000313382, MDP0000313514, MDP0000313533, MDP0000313704, MDP0000313817, MDP0000314303, MDP0000314370, MDP0000314692, MDP0000314763, MDP0000314934, MDP0000314950, MDP0000315264, MDP0000315273, MDP0000315321, MDP0000315471, MDP0000315476, MDP0000316014, MDP0000316067,
MDP0000316393, MDP0000316608, MDP0000317078, MDP0000317841, MDP0000317977, MDP0000318393, MDP0000318763, MDP0000318801, MDP0000319051, MDP0000319086, MDP0000319099, MDP0000319282, MDP0000319412, MDP0000319634, MDP0000319827, MDP0000320028, MDP0000320123, MDP0000320196, MDP0000320448, MDP0000320510, MDP0000320539, MDP0000320827, MDP0000320888, MDP0000321191, MDP0000321365,
MDP0000321436, MDP0000321680, MDP0000321779, MDP0000322028, MDP0000322303, MDP0000322306, MDP0000322849, MDP0000323489, MDP0000324398, MDP0000324434, MDP0000324991, MDP0000325082, MDP0000325495, MDP0000325786, MDP0000325868, MDP0000327058, MDP0000328545, MDP0000329192, MDP0000330296, MDP0000330526, MDP0000332125, MDP0000333061, MDP0000333250, MDP0000333494, MDP0000333512,
MDP0000334150, MDP0000334191, MDP0000336338, MDP0000338330, MDP0000339332, MDP0000339517, MDP0000340624, MDP0000340652, MDP0000341862, MDP0000342033, MDP0000343042, MDP0000345210, MDP0000346037, MDP0000346272, MDP0000347586, MDP0000349410, MDP0000349606, MDP0000350038, MDP0000350386, MDP0000351321, MDP0000351592, MDP0000352200, MDP0000352744, MDP0000353873, MDP0000353911,
MDP0000354118, MDP0000354776, MDP0000355622, MDP0000355950, MDP0000356821, MDP0000357084, MDP0000358002, MDP0000358166, MDP0000359020, MDP0000359032, MDP0000359475, MDP0000359506, MDP0000359779, MDP0000359897, MDP0000360414, MDP0000361449, MDP0000361563, MDP0000362852, MDP0000363002, MDP0000365289, MDP0000365305, MDP0000368646, MDP0000369360, MDP0000369726, MDP0000370448,
MDP0000370612, MDP0000371737, MDP0000374490, MDP0000375160, MDP0000375210, MDP0000375992, MDP0000376200, MDP0000376869, MDP0000380194, MDP0000382467, MDP0000385446, MDP0000385730, MDP0000386738, MDP0000389270, MDP0000392579, MDP0000393624, MDP0000394944, MDP0000395101, MDP0000397367, MDP0000397472, MDP0000399040, MDP0000399594, MDP0000399716, MDP0000400108, MDP0000400624,
MDP0000401854, MDP0000407802, MDP0000407903, MDP0000408305, MDP0000408462, MDP0000408851, MDP0000411998, MDP0000412192, MDP0000412888, MDP0000413403, MDP0000414018, MDP0000416548, MDP0000419360, MDP0000422544, MDP0000424044, MDP0000427464, MDP0000428358, MDP0000428660, MDP0000431977, MDP0000432499, MDP0000433818, MDP0000435848, MDP0000440493, MDP0000440697, MDP0000440896,
MDP0000441604, MDP0000446928, MDP0000450178, MDP0000455019, MDP0000455477, MDP0000456290, MDP0000457624, MDP0000460502, MDP0000461188, MDP0000463758, MDP0000464444, MDP0000464475, MDP0000464636, MDP0000464712, MDP0000466190, MDP0000470123, MDP0000470237, MDP0000474628, MDP0000474771, MDP0000480378, MDP0000480581, MDP0000481803, MDP0000481866, MDP0000488258, MDP0000488621,
MDP0000489230, MDP0000492839, MDP0000494995, MDP0000497543, MDP0000498460, MDP0000503672, MDP0000507001, MDP0000514658, MDP0000519168, MDP0000534197, MDP0000534906, MDP0000538596, MDP0000540243, MDP0000541368, MDP0000541877, MDP0000541993, MDP0000542351, MDP0000542359, MDP0000545213, MDP0000545310, MDP0000545581, MDP0000548287, MDP0000550529, MDP0000552310, MDP0000552895,
MDP0000553278, MDP0000555128, MDP0000560133, MDP0000562741, MDP0000563233, MDP0000568498, MDP0000569505, MDP0000573746, MDP0000574556, MDP0000576836, MDP0000578467, MDP0000580167, MDP0000580210, MDP0000582585, MDP0000586088, MDP0000587089, MDP0000593991, MDP0000594297, MDP0000597525, MDP0000606291, MDP0000606745, MDP0000607785, MDP0000608923, MDP0000610527, MDP0000611300,
MDP0000623588, MDP0000624367, MDP0000624784, MDP0000624989, MDP0000626334, MDP0000626382, MDP0000627820, MDP0000628931, MDP0000629143, MDP0000631844, MDP0000632145, MDP0000632704, MDP0000633231, MDP0000636632, MDP0000636884, MDP0000637181, MDP0000637996, MDP0000639570, MDP0000639576, MDP0000639609, MDP0000640601, MDP0000640736, MDP0000642704, MDP0000646125, MDP0000647346,
MDP0000648250, MDP0000650446, MDP0000650624, MDP0000651314, MDP0000654314, MDP0000656330, MDP0000656794, MDP0000656802, MDP0000657439, MDP0000658202, MDP0000659634, MDP0000659939, MDP0000660874, MDP0000662428, MDP0000664464, MDP0000666604, MDP0000667377, MDP0000668135, MDP0000670847, MDP0000671121, MDP0000671324, MDP0000671514, MDP0000672481, MDP0000673363, MDP0000673917,
MDP0000674514, MDP0000679369, MDP0000681201, MDP0000682032, MDP0000682317, MDP0000685186, MDP0000685813, MDP0000688415, MDP0000688862, MDP0000689221, MDP0000693678, MDP0000695252, MDP0000696042, MDP0000697206, MDP0000700018, MDP0000702277, MDP0000704323, MDP0000704497, MDP0000705958, MDP0000708895, MDP0000711774, MDP0000711806, MDP0000712512, MDP0000715239, MDP0000715361,
MDP0000716081, MDP0000716321, MDP0000716551, MDP0000717027, MDP0000719015, MDP0000719617, MDP0000719681, MDP0000721855, MDP0000722559, MDP0000724012, MDP0000730107, MDP0000737128, MDP0000737209, MDP0000739927, MDP0000740812, MDP0000742911, MDP0000742957, MDP0000743595, MDP0000746621, MDP0000746803, MDP0000748952, MDP0000752654, MDP0000754790, MDP0000756173, MDP0000756341,
MDP0000758317, MDP0000759736, MDP0000760318, MDP0000761538, MDP0000762019, MDP0000767156, MDP0000767260, MDP0000769953, MDP0000770205, MDP0000771422, MDP0000774727, MDP0000774802, MDP0000776169, MDP0000776718, MDP0000777241, MDP0000788062, MDP0000789673, MDP0000792682, MDP0000793261, MDP0000793769, MDP0000794663, MDP0000794936, MDP0000795593, MDP0000797616, MDP0000799658,
MDP0000801372, MDP0000803090, MDP0000803096, MDP0000804895, MDP0000804949, MDP0000807011, MDP0000807958, MDP0000808772, MDP0000809424, MDP0000810865, MDP0000812854, MDP0000815840, MDP0000822077, MDP0000823096, MDP0000823142, MDP0000823559, MDP0000824092, MDP0000825978, MDP0000826547, MDP0000826808, MDP0000827117, MDP0000828573, MDP0000831931, MDP0000832627, MDP0000833885,
MDP0000835180, MDP0000836166, MDP0000838506, MDP0000839736, MDP0000839887, MDP0000841490, MDP0000841946, MDP0000843767, MDP0000844032, MDP0000844208, MDP0000846387, MDP0000847166, MDP0000849106, MDP0000850181, MDP0000850301, MDP0000850531, MDP0000851120, MDP0000852334, MDP0000853375, MDP0000853654, MDP0000854686, MDP0000857661, MDP0000859733, MDP0000864969, MDP0000868088,
MDP0000868419, MDP0000868486, MDP0000868556, MDP0000868649, MDP0000871981, MDP0000881155, MDP0000881736, MDP0000883315, MDP0000885737, MDP0000885833, MDP0000888429, MDP0000889414, MDP0000890000, MDP0000890106, MDP0000890680, MDP0000891117, MDP0000891538, MDP0000895339, MDP0000895504, MDP0000895663, MDP0000896660, MDP0000897253, MDP0000899209, MDP0000900067, MDP0000900582,
MDP0000900994, MDP0000901315, MDP0000901915, MDP0000902050, MDP0000902474, MDP0000903910, MDP0000908853, MDP0000909091, MDP0000909732, MDP0000909888, MDP0000912491, MDP0000912506, MDP0000912917, MDP0000913810, MDP0000914155, MDP0000915307, MDP0000916112, MDP0000916479, MDP0000917758, MDP0000924696, MDP0000924863, MDP0000924890, MDP0000928608, MDP0000929304, MDP0000929994,
MDP0000931612, MDP0000931630, MDP0000933051, MDP0000936315, MDP0000936525, MDP0000940855, MDP0000941502, MDP0000942644, MDP0000943446, MDP0000945764, MDP0000946443, MDP0000946614, MDP0000946880, MDP0000947030, MDP0000947210, MDP0000948727, MDP0000949589, MDP0000950559

Regulon: MDP0000877369 targets
